# Calmodulin-like protein 6 (Calmodulin-3, Calm3, UniProt P0DP31)

Organism: Rattus norvegicus

## Function
Calmodulin mediates the control of a large number of enzymes, ion channels, aquaporins and other proteins through calcium-binding. Among the enzymes to be stimulated by the calmodulin-calcium complex are a number of protein kinases and phosphatases. Together with CCP110 and centrin, is involved in a genetic pathway that regulates the centrosome cycle and progression through cytokinesis. Mediates calcium-dependent inactivation of CACNA1C. Positively regulates calcium-activated potassium channel activity of KCNN2.

## Regulation
Calcium activates (+) Calmodulin-like protein 6
Calmodulin-like protein 6 activates (+) Ternary complex (LRRC7, CAMK2a, ACTN4)